L-methionine biosynthesis via de novo pathway in Escherichia coli APEC O1

Class: Amino-acid biosynthesis. Proteins placed by automatic annotation (unreviewed entries).

Sub-pathway: L-homoserine from L-aspartate
Step 1 of 3: aspartate kinase (EC 2.7.2.4). Genes: lysC (APECO1_2444, A0A0H2Z545)
  L-aspartate + ATP = 4-phospho-L-aspartate + ADP [RHEA:23776]
Step 1 of 3: aspartate kinase (EC 2.7.2.4); homoserine dehydrogenase (EC 1.1.1.3). Genes: thrA (APECO1_1976, A0A0H2YWC9), metL (APECO1_2531, A0A0H2Z4W6)
  L-aspartate + ATP = 4-phospho-L-aspartate + ADP [RHEA:23776]
  L-homoserine + NAD(+) = L-aspartate 4-semialdehyde + NADH + H(+) [RHEA:15757]
  L-homoserine + NADP(+) = L-aspartate 4-semialdehyde + NADPH + H(+) [RHEA:15761]
Step 2 of 3: aspartate-semialdehyde dehydrogenase (EC 1.2.1.11). Genes: asd (APECO1_3024, A0A0H2Z3R0)
  L-aspartate 4-semialdehyde + phosphate + NADP(+) = 4-phospho-L-aspartate + NADPH + H(+) [RHEA:24284]

Sub-pathway: L-methionine from L-homocysteine (MetH route)
Step 1 of 1: methionine synthase (EC 2.1.1.13). Genes: metH (APECO1_2458, A0A0H2Z5E4)
  (6S)-5-methyl-5,6,7,8-tetrahydrofolate + L-homocysteine = (6S)-5,6,7,8-tetrahydrofolate + L-methionine [RHEA:11172]
